S-adenosylmethioninamine biosynthesis in Thioalkalivibrio halophilus

Class: Amine and polyamine biosynthesis. Proteins placed by automatic annotation (unreviewed entries).

Sub-pathway: S-adenosylmethioninamine from S-adenosyl-L-methionine
Step 1 of 1: adenosylmethionine decarboxylase (EC 4.1.1.50). Genes: speD (B1A74_11870, A0A1V2ZW00)
  S-adenosyl-L-methionine + H(+) = S-adenosyl 3-(methylsulfanyl)propylamine + CO2 [RHEA:15981]
